Nitrate reduction (assimilation) in Paenibacillus prosopidis

Class: Nitrogen metabolism. Proteins placed by automatic annotation (unreviewed entries).

Other members. Genes: DFP97_105159 (A0A368W2S7), DFP97_103376 (A0A368W759)
